A KEGG organism pathway
Organism: Acidovorax sacchari (Prokaryotes > Bacteria > Betaproteobacteria > Acidovorax)
Projected from a reference pathway through KEGG orthologs, so not all of it need apply to this organism.
Only part of this genome's gene assignments is listed here.

[Reactions]
- 4-Hydroxybenzoate + all-trans-Polyprenyl diphosphate => 4-Hydroxy-3-polyprenylbenzoate. all-trans-Polyprenyl diphosphate + 4-Hydroxybenzoate <=> 4-Hydroxy-3-polyprenylbenzoate + Diphosphate (R05000, EC 2.5.1.39). Catalysed by 4-hydroxybenzoate polyprenyltransferase: ubiA (AVXHC19_05930).
- 2-Methoxy-6-all-trans-polyprenyl-1,4-benzoquinol => 5-Methoxy-2-methyl-3-(all-trans-polyprenyl)benzene-1,4-diol. S-Adenosyl-L-methionine + 2-Methoxy-6-all-trans-polyprenyl-1,4-benzoquinol <=> S-Adenosyl-L-homocysteine + 5-Methoxy-2-methyl-3-(all-trans-polyprenyl)benzene-1,4-diol (R09737, EC 2.1.1.201). Catalysed by demethylmenaquinone methyltransferase / 2-methoxy-6-polyprenyl-1,4-benzoquinol methylase: ubiE (AVXHC19_37200).
- Demethylmenaquinol => Menaquinol. Demethylmenaquinol + S-Adenosyl-L-methionine <=> Menaquinol + S-Adenosyl-L-homocysteine (R09736, EC 2.1.1.163). Catalysed by demethylmenaquinone methyltransferase / 2-methoxy-6-polyprenyl-1,4-benzoquinol methylase: ubiE.
- 2-Polyprenyl-6-methoxy-1,4-benzoquinone + S-Adenosyl-L-methionine <=> 2-Polyprenyl-3-methyl-6-methoxy-1,4-benzoquinone + S-Adenosyl-L-homocysteine (R08774). Catalysed by demethylmenaquinone methyltransferase / 2-methoxy-6-polyprenyl-1,4-benzoquinol methylase: ubiE.

The pathway described above: Ubiquinone and other terpenoid-quinone biosynthesis - Acidovorax sacchari
KEGG pathway asah00130
Class: Metabolism > Metabolism of cofactors and vitamins
